MapMan bin: Nutrient uptake > phosphorus assimilation > phosphate uptake > phosphate transporter trafficking factor (PHF1)
Species: Vaccinium macrocarpon
Database: MapMan bin assignment (PLAZA 5.0)
Identifier: 25.3.2.3
Parent bin: Nutrient uptake > phosphorus assimilation > phosphate uptake

Genes assigned to this bin (2):
- vmacro00410
- vmacro07209
